Organism: Pseudomonas fluvialis. Proteins placed by automatic annotation (unreviewed entries).

Sub-pathway: 7,8-diaminononanoate from 8-amino-7-oxononanoate (SAM route)
Step 1 of 1: adenosylmethionine--8-amino-7-oxononanoate transaminase (EC 2.6.1.62). Genes: bioA (HNP49_000503, A0A7X0EQS1)
  (8S)-8-amino-7-oxononanoate + S-adenosyl-L-methionine = S-adenosyl-4-methylsulfanyl-2-oxobutanoate + (7R,8S)-7,8-diammoniononanoate [RHEA:16861]

Sub-pathway: biotin from 7,8-diaminononanoate
Step 1 of 2: dethiobiotin synthase (EC 6.3.3.3). Genes: bioD (HNP49_002822, A0A7X0BTQ0)
  (7R,8S)-7,8-diammoniononanoate + CO2 + ATP = (4R,5S)-dethiobiotin + ADP + phosphate + 3 H(+) [RHEA:15805]
Step 2 of 2: biotin synthase (EC 2.8.1.6). Genes: bioB (HNP49_002826, A0A7X0BX35)
  (4R,5S)-dethiobiotin + (sulfur carrier)-SH + 2 reduced [2Fe-2S]-[ferredoxin] + 2 S-adenosyl-L-methionine = (sulfur carrier)-H + biotin + 2 5'-deoxyadenosine + 2 L-methionine + 2 oxidized [2Fe-2S]-[ferredoxin] [RHEA:22060]

Not placed at a step:
Member: malonyl-[acyl-carrier protein] O-methyltransferase (EC 2.1.1.197). Genes: bioC (HNP49_002823, A0A7X0BW97)
  malonyl-[ACP] + S-adenosyl-L-methionine = malonyl-[ACP] methyl ester + S-adenosyl-L-homocysteine [RHEA:17105]
Member: 8-amino-7-oxononanoate synthase (EC 2.3.1.47). Genes: bioF (HNP49_002825, A0A7X0BU72)
  6-carboxyhexanoyl-[ACP] + L-alanine + H(+) = (8S)-8-amino-7-oxononanoate + holo-[ACP] + CO2 [RHEA:42288]

Pathway: biotin biosynthesis (cofactor biosynthesis) in Pseudomonas fluvialis.
